# Protein translocation > nucleus > nucleocytoplasmic transport > cargo receptor activities > export karyopherin (XPO7)

Organism: Brassica napus
Source: MapMan bin assignment (PLAZA 5.0)

Genes assigned to this bin (3):
- A10p30310
- C02p02580
- C09p70720

Identifier: 23.5.1.2.14
Parent bin: Protein translocation > nucleus > nucleocytoplasmic transport > cargo receptor activities
